Dolichospermum flos-aquae CCAP 1403/13F

Carbohydrate-active enzymes of this genome, by CAZy family (locus or protein name [GenBank protein]).
Taxonomy ID: 315271
Lineage: cellular organisms; Bacteria; Bacillati; Cyanobacteriota/Melainabacteria group; Cyanobacteriota; Cyanophyceae; Nostocales; Aphanizomenonaceae; Dolichospermum; Dolichospermum flos-aquae
Glycoside Hydrolases (GH) in 23 proteins; GlycosylTransferases (GT) in 94 proteins; Carbohydrate Esterases (CE) in 4 proteins; Carbohydrate-Binding Modules (CBM) in 4 proteins

GH3 (1): HGD76_21925 (NagZ) [QJB46445.1]
GH5 (1): HGD76_00620 [QJB42966.1]
GH13 (3): HGD76_09035 [QJB44305.1]; HGD76_03970 [QJB43499.1]; HGD76_01985 [QJB43184.1]
GH23 (1): HGD76_02505 [QJB43266.1]
GH24 (2): HGD76_19665 [QJB46058.1]; HGD76_02495 [QJB43265.1]
GH38 (1): HGD76_04205 [QJB43541.1]
GH57 (3): HGD76_23885 [QJB46768.1]; HGD76_10740 [QJB44583.1]; HGD76_10430 [QJB47011.1]
GH65 (1): HGD76_13410 (PgmB) [QJB45022.1]
GH77 (1): HGD76_17545 (MalQ) [QJB45709.1]
GH100 (1): HGD76_16290 [QJB45498.1]
GH102 (2): HGD76_23470 [QJB46700.1]; HGD76_22490 [QJB46540.1]
GH104 (1): HGD76_17815 [QJB47120.1]
GH116 (1): HGD76_13285 [QJB45004.1]
GH176 (1): HGD76_19485 [QJB46026.1]
GHnc (2): HGD76_12500 [QJB44869.1]; HGD76_01850 [QJB43162.1]
GT1 (1): HGD76_11450 [QJB44695.1]
GT2 (26): HGD76_01815 [QJB43157.1]; HGD76_01975 [QJB43182.1]; HGD76_19875 [QJB46095.1]; HGD76_19935 [QJB46106.1]; HGD76_11035 [QJB44630.1]; HGD76_11040 [QJB44631.1]; HGD76_23760 [QJB46748.1]; HGD76_08540 [QJB44227.1]; HGD76_00480 [QJB46867.1]; HGD76_23735 [QJB46743.1]; HGD76_08550 [QJB44229.1]; HGD76_19885 [QJB46097.1]; HGD76_24150 [QJB46810.1]; HGD76_10470 [QJB44537.1]; HGD76_19930 [QJB46105.1]; HGD76_08645 [QJB44246.1]; HGD76_18975 [QJB45940.1]; HGD76_23755 [QJB46747.1]; HGD76_20215 [QJB46152.1]; HGD76_03880 [QJB46920.1]; HGD76_12795 [QJB44923.1]; HGD76_08510 [QJB46985.1]; HGD76_24155 [QJB46811.1]; HGD76_18145 [QJB45801.1]; HGD76_08485 [QJB44218.1]; HGD76_05150 [QJB43699.1]
GT4 (40): HGD76_23780 [QJB46752.1]; HGD76_11460 (fragment) [QJB44697.1]; HGD76_06820 [QJB43952.1]; HGD76_16870 [QJB45594.1]; HGD76_08590 [QJB44237.1]; HGD76_01885 [QJB46894.1]; HGD76_07295 [QJB44027.1]; HGD76_08610 [QJB44241.1]; HGD76_02065 [QJB43196.1]; HGD76_23800 [QJB46756.1]; HGD76_19835 [QJB46088.1]; HGD76_24310 [QJB46838.1]; HGD76_11050 [QJB44633.1]; HGD76_13405 [QJB45021.1]; HGD76_18570 [QJB45868.1]; HGD76_23820 [QJB47202.1]; HGD76_18580 [QJB45870.1]; HGD76_08405 [QJB44205.1]; HGD76_02070 [QJB43197.1]; HGD76_19225 [QJB45981.1]; HGD76_19205 [QJB45977.1]; HGD76_08615 [QJB44242.1]; HGD76_08505 [QJB44221.1]; HGD76_05630 [QJB43774.1]; HGD76_08490 [QJB44219.1]; HGD76_04560 [QJB43603.1]; HGD76_19635 [QJB46053.1]; HGD76_23765 [QJB46749.1]; HGD76_19220 [QJB45980.1]; HGD76_14380 [QJB45184.1]; HGD76_24305 [QJB46837.1]; HGD76_08515 [QJB44222.1]; HGD76_02720 [QJB43303.1]; HGD76_23795 [QJB46755.1]; HGD76_19880 [QJB46096.1]; HGD76_08630 [QJB44244.1]; HGD76_11055 [QJB44634.1]; HGD76_23775 [QJB46751.1]; HGD76_23745 [QJB46745.1]; HGD76_19910 [QJB46102.1]
GT4+GT2 (1): HGD76_19210 [QJB45978.1]
GT5 (1): HGD76_05045 (GlgA) [QJB43681.1]
GT9 (1): HGD76_22840 [QJB46594.1]
GT11 (1): HGD76_23750 [QJB46746.1]
GT14 (1): HGD76_23770 [QJB46750.1]
GT19 (1): HGD76_21470 (LpxB) [QJB46364.1]
GT26 (2): HGD76_20080 [QJB46130.1]; HGD76_23695 [QJB47200.1]
GT28 (1): HGD76_18420 (MurG) [QJB45844.1]
GT35 (1): HGD76_22145 [QJB46481.1]
GT39 (1): HGD76_01530 [QJB43113.1]
GT41 (1): HGD76_09075 [QJB46992.1]
GT51 (4): HGD76_14450 (PbpC) [QJB47058.1]; HGD76_14955 [QJB47069.1]; HGD76_04035 [QJB43512.1]; HGD76_16545 [QJB45540.1]
GT119 (2): HGD76_01685 (RodA) [QJB43138.1]; HGD76_09205 [QJB44333.1]
GT121 (1): HGD76_05720 (IctB) [QJB43789.1]
GTnc (7): HGD76_08600 [QJB44239.1]; HGD76_08565 [QJB44232.1]; HGD76_03890 [QJB43488.1]; HGD76_07300 [QJB44028.1]; HGD76_08830 [QJB44278.1]; HGD76_03905 [QJB46922.1]; HGD76_03975 [QJB43500.1]
CE4 (2): HGD76_03870 [QJB43485.1]; HGD76_11535 [QJB44706.1]
CE9 (1): HGD76_02910 (NagA) [QJB43333.1]
CE11 (1): HGD76_21455 (fragment) [QJB47169.1]
CBM42 (1): HGD76_00605 [QJB42963.1]
CBM48+GH13 (1): HGD76_08770 (GlgB) [QJB44267.1]
CBM50 (2): HGD76_13800 [QJB45092.1]; HGD76_12635 [QJB44894.1]